Phosphatidylethanolamine biosynthesis in Psychrobacter sanguinis

Class: Phospholipid metabolism. Proteins placed by automatic annotation (unreviewed entries).

Sub-pathway: phosphatidylethanolamine from CDP-diacylglycerol
Step 2 of 2: phosphatidylserine decarboxylase (EC 4.1.1.65). Genes: psd (GB996_09870, A0A844M2C4)
  a 1,2-diacyl-sn-glycero-3-phospho-L-serine + H(+) = a 1,2-diacyl-sn-glycero-3-phosphoethanolamine + CO2 [RHEA:20828]
